Propanoate metabolism in Gehongia tenuis
Subsystem of 2763655.3 (emmamglass/ProbioticsAndWomensHealth), a genome-scale metabolic model of Gehongia tenuis. It holds 7 reactions and 9 genes.
The model file names no subsystems; reactions are grouped by the subsystem or pathway that their identifiers have in BiGG, VMH, KEGG or MetaCyc, so a group may be only a fragment of its pathway.
Identifiers like ccl:Clocl_1449 are KEGG genes, often of other species, which seem to stand in for this genome's matching genes.

1. 2-Hydroxybutyrate:NAD+ oxidoreductase (rxn00741_c), EC 1.1.1.27
   2-Hydroxybutyrate + NAD ⇌ NADH + H+ + 2-Oxobutyrate  (cytosol)
   Genes: ccl:Clocl_1449

2. ATP:propanoate phosphotransferase (rxn28091_c), EC 2.7.2.1, 2.7.2.15
   Propionate + ATP ⇌ Propionyl phosphate + ADP  (cytosol)
   Genes: spoa:EQM13_08250

3. PTAALT-RXN (rxn28107_c), EC 2.3.1.-, 2.3.1.222, 2.3.1.8
   Phosphate + Propionyl-CoA ⇌ CoA + Propionyl phosphate  (cytosol)
   Genes: cale:FDN13_00160

4. ATP:propanoate adenyltransferase (rxn35418_c), EC 6.2.1.1, 6.2.1.17
   ATP + Propionate → Propionyladenylate + PPi  (cytosol)
   Genes: msv:Mesil_1587 or rch:RUM_09930 or dfg:B0537_00900 or clb:Clo1100_1491

5. Propionyladenylate:Coa Propionyltransferase (rxn35424_c), EC 6.2.1.1, 6.2.1.17
   CoA + Propionyladenylate ⇌ AMP + H+ + Propionyl-CoA  (cytosol)
   Genes: msv:Mesil_1587 or rch:RUM_09930 or dfg:B0537_00900 or clb:Clo1100_1491

6. Glycerone-Phosphate Phosphate-Lyase (Methylglyoxal-Forming) (rxn00748_c), EC 4.2.3.3
   Glycerone-phosphate → 2-Oxopropanal + Phosphate  (cytosol)
   Genes: mas:Mahau_1015

7. Propane-1,2-diol:NAD+ oxidoreductase (rxn01615_c), EC 1.1.1.77
   1,2-Propanediol + NAD ⇌ L-Lactaldehyde + NADH + H+  (cytosol)
   Genes: bprs:CK3_09620

Genes: ccl:Clocl_1449, spoa:EQM13_08250, msv:Mesil_1587, rch:RUM_09930, dfg:B0537_00900, clb:Clo1100_1491, mas:Mahau_1015, bprs:CK3_09620, cale:FDN13_00160